A KEGG organism pathway
Organism: Syntrophus buswellii (Prokaryotes > Bacteria > Thermodesulfobacteriota > Syntrophus)
Projected from a reference pathway through KEGG orthologs, so not all of it need apply to this organism.
Only part of this genome's gene assignments is listed here.

[Genes]
- flgB (ACJ77P_09815): flagellar basal-body rod protein FlgB [K02387]
- flgC (ACJ77P_09810): flagellar basal-body rod protein FlgC [K02388]
- flgM (ACJ77P_07590): negative regulator of flagellin synthesis FlgM [K02398]
- flhA (ACJ77P_07510): flagellar biosynthesis protein FlhA [K02400]
- flhB (ACJ77P_07505): flagellar biosynthesis protein FlhB [K02401]
- fliE (ACJ77P_09805): flagellar hook-basal body complex protein FliE [K02408]
- fliI (ACJ77P_09785): flagellum-specific ATP synthase [K02412; EC 7.4.2.8]
- fliM (ACJ77P_07475): flagellar motor switch protein FliM [K02416]
- fliP (ACJ77P_07490): flagellar biosynthesis protein FliP [K02419]
- rpoD (ACJ77P_11215): RNA polymerase primary sigma factor [K03086]
- rpoN (ACJ77P_06770): RNA polymerase sigma-54 factor [K03092]

The pathway described above: Flagellar assembly - Syntrophus buswellii
KEGG pathway sbus02040
Class: Cellular Processes > Cell motility
